Monobactam biosynthesis - Leptospira santarosai
KEGG pathway lst00261
Organism: Leptospira santarosai (Prokaryotes > Bacteria > Spirochaetota > Leptospira)
Genes are placed on KEGG's reference pathway by orthology. The organism may not use every step.
Class: Metabolism > Biosynthesis of other secondary metabolites

## Reactions
  L-Aspartate => 4-Phospho-L-aspartate. ATP + L-Aspartate <=> ADP + 4-Phospho-L-aspartate (R00480, EC 2.7.2.4). Catalysed by aspartate kinase: LSS_17630.
  Sulfate => Adenylyl sulfate. ATP + Sulfate <=> Diphosphate + Adenylyl sulfate (R00529, EC 2.7.7.4). Catalysed by sulfate adenylyltransferase subunit 1: LSS_08244; sulfate adenylyltransferase subunit 2: LSS_08249.
  Pyruvate + L-Aspartate 4-semialdehyde => (2S,4S)-4-Hydroxy-2,3,4,5-tetrahydrodipicolinate. L-Aspartate 4-semialdehyde + Pyruvate <=> (2S,4S)-4-Hydroxy-2,3,4,5-tetrahydrodipicolinate + H2O (R10147, EC 4.3.3.7). Catalysed by 4-hydroxy-tetrahydrodipicolinate synthase: LSS_13999.
  (2S,4S)-4-Hydroxy-2,3,4,5-tetrahydrodipicolinate => 2,3,4,5-Tetrahydrodipicolinate. 2,3,4,5-Tetrahydrodipicolinate + NAD+ + H2O <=> (2S,4S)-4-Hydroxy-2,3,4,5-tetrahydrodipicolinate + NADH + H+ (R04198, EC 1.17.1.8). Catalysed by 4-hydroxy-tetrahydrodipicolinate reductase: LSS_14004.
  (2S,4S)-4-Hydroxy-2,3,4,5-tetrahydrodipicolinate => 2,3,4,5-Tetrahydrodipicolinate. 2,3,4,5-Tetrahydrodipicolinate + NADP+ + H2O <=> (2S,4S)-4-Hydroxy-2,3,4,5-tetrahydrodipicolinate + NADPH + H+ (R04199, EC 1.17.1.8). Catalysed by 4-hydroxy-tetrahydrodipicolinate reductase: LSS_14004.

## Other genes on the map
  LSS_08689: aspartate-semialdehyde dehydrogenase [K00133; EC 1.2.1.11]
